One subsystem of EMBL GEMs Formosa agariphila KMM 3901 type strain KMM 3901, a genome-scale metabolic model of Formosa agariphila KMM 3901 type strain KMM 3901: 24 reactions and 23 genes.
The model file names no subsystems; reactions are grouped by the subsystem or pathway that their identifiers have in BiGG, VMH, KEGG or MetaCyc, so a group may be only a fragment of its pathway.

reaction | equation | compartment | EC | gene rule | PMID
Aspartate carbamoyltransferase | L-Aspartate + Carbamoyl phosphate -> N-Carbamoyl-L-aspartate + H+ + Phosphate | cytosol | 2.1.3.2 | WP_038529593.1 | -
Dihydroorotase | (S)-Dihydroorotate + H2O <-> N-Carbamoyl-L-aspartate + H+ | cytosol | 3.5.2.3 | WP_038529639.1 or WP_038532258.1 | -
CTP synthase (glutamine) | ATP + L-Glutamine + H2O + UTP -> ADP + CTP + L-Glutamate + 2 H+ + Phosphate | cytosol | 6.3.4.2 | WP_038527836.1 | -
Dihydoorotic acid dehydrogenase (quinone8) | (S)-Dihydroorotate + Ubiquinone-8 -> Orotate + Ubiquinol-8 | cytosol | - | WP_038527920.1 | -
Orotate phosphoribosyltransferase | Orotidine 5'-phosphate + Diphosphate <-> Orotate + 5-Phospho-alpha-D-ribose 1-diphosphate | cytosol | 2.4.2.10 | WP_038527403.1 | -
Glutamine phosphoribosyldiphosphate amidotransferase | L-Glutamine + H2O + 5-Phospho-alpha-D-ribose 1-diphosphate -> L-Glutamate + Diphosphate + 5-Phospho-beta-D-ribosylamine | cytosol | 2.4.2.14 | WP_038532629.1 | -
Phosphoribosylglycinamide synthase | ATP + Glycine + 5-Phospho-beta-D-ribosylamine <-> ADP + N1-(5-Phospho-D-ribosyl)glycinamide + H+ + Phosphate | cytosol | 6.3.4.13 | WP_038532784.1 | -
Phosphoribosylglycinamide formyltransferase | 10-Formyltetrahydrofolate + N1-(5-Phospho-D-ribosyl)glycinamide <-> N2-Formyl-N1-(5-phospho-D-ribosyl)glycinamide + H+ + 5,6,7,8-Tetrahydrofolate | cytosol | 2.1.2.2 | WP_038532624.1 | -
Phosphoribosylformylglycinamidine synthase | ATP + N2-Formyl-N1-(5-phospho-D-ribosyl)glycinamide + L-Glutamine + H2O -> ADP + 2-(Formamido)-N1-(5-phospho-D-ribosyl)acetamidine + L-Glutamate + H+ + Phosphate | cytosol | 6.3.5.3 | WP_038527766.1 or WP_038528755.1 | -
Phosphoribosylaminoimidazole synthase | ATP + 2-(Formamido)-N1-(5-phospho-D-ribosyl)acetamidine -> ADP + 5-amino-1-(5-phospho-D-ribosyl)imidazole + 2 H+ + Phosphate | cytosol | 6.3.3.1 | WP_038533080.1 | -
Phosphoribosylaminoimidazolecarboxamide formyltransferase | 10-Formyltetrahydrofolate + 5-Amino-1-(5-Phospho-D-ribosyl)imidazole-4-carboxamide <-> 5-Formamido-1-(5-phospho-D-ribosyl)imidazole-4-carboxamide + 5,6,7,8-Tetrahydrofolate | cytosol | 2.1.2.3 | WP_038526920.1 | -
IMP cyclohydrolase | H2O + IMP <-> 5-Formamido-1-(5-phospho-D-ribosyl)imidazole-4-carboxamide | cytosol | 3.5.4.10 | WP_038526920.1 | -
Dihydroorotic acid (menaquinone-8) | (S)-Dihydroorotate + Menaquinone 8 -> Menaquinol 8 + Orotate | cytosol | - | WP_038527920.1 | -
Dihydoorotic acid dehydrogenase  irreversible | (S)-Dihydroorotate + O2 -> Hydrogen peroxide + Orotate | cytosol | 1.3.99.11 | WP_038527920.1 | -
Orotidine-5'-phosphate decarboxylase | H+ + Orotidine 5'-phosphate -> CO2 + UMP | cytosol | 4.1.1.23 | WP_038527605.1 | -
Phosphoribosylaminoimidazolesuccinocarboxamide synthase | 5-amino-1-(5-phospho-D-ribosyl)imidazole-4-carboxylate + L-Aspartate + ATP -> (S)-2-[5-Amino-1-(5-phospho-D-ribosyl)imidazole-4-carboxamido]succinate + ADP + H+ + Phosphate | cytosol | 6.3.2.6 | WP_038528129.1 | -
Adenylosuccinate lyase | (S)-2-[5-Amino-1-(5-phospho-D-ribosyl)imidazole-4-carboxamido]succinate <-> 5-Amino-1-(5-Phospho-D-ribosyl)imidazole-4-carboxamide + Fumarate | cytosol | 4.3.2.2 | WP_038530198.1 | -
Adenylsuccinate lyase | N6-(1,2-Dicarboxyethyl)-AMP <-> AMP + Fumarate | cytosol | 4.3.2.2 | WP_038530198.1 | -
Adenylosuccinate synthase | L-Aspartate + GTP + IMP -> N6-(1,2-Dicarboxyethyl)-AMP + GDP + 2 H+ + Phosphate | cytosol | 6.3.4.4 | WP_038527751.1 or WP_038529919.1 | -
Guanylate kinase  GMPdATP | DATP + GMP <-> DADP + GDP | cytosol | 2.7.4.8 | WP_038532571.1 | -
GMP reductase | GMP + 2 H+ + Nicotinamide adenine dinucleotide phosphate - reduced -> IMP + Nicotinamide adenine dinucleotide phosphate + Ammonium | cytosol | 1.7.1.7 | WP_038529585.1 | -
IMP dehydrogenase | H2O + IMP + Nicotinamide adenine dinucleotide -> H+ + Nicotinamide adenine dinucleotide - reduced + Xanthosine 5'-phosphate | cytosol | 1.1.1.205 | WP_038527931.1 or WP_038528654.1 | -
GMP synthase | ATP + Ammonium + Xanthosine 5'-phosphate -> AMP + GMP + 2 H+ + Diphosphate | cytosol | 6.3.5.2 | WP_038527828.1 | -
GMP synthase | ATP + L-Glutamine + H2O + Xanthosine 5'-phosphate -> AMP + L-Glutamate + GMP + 2 H+ + Diphosphate | cytosol | 6.3.5.2 | WP_038527828.1 | -

Genes: WP_038530198.1, WP_038527751.1, WP_038529919.1, WP_038526920.1, WP_038529593.1, WP_038527836.1, WP_038527920.1, WP_038529639.1, WP_038532258.1, WP_038532624.1, WP_038532571.1, WP_038532629.1, WP_038529585.1, WP_038527828.1, WP_038527931.1, WP_038528654.1, WP_038527605.1, WP_038527403.1, WP_038532784.1, WP_038533080.1, WP_038528129.1, WP_038527766.1, WP_038528755.1

Subsystem: Purine and Pyrimidine Biosynthesis